Hydrogen Sulfide Biosynthesis I (SMP0362982)

Organism: Dialister succinatiphilus YIT 11850
Category: Metabolite Pathway / Metabolic
Propagated by homology from SMP0002078

Description
Many bacteria can produce hydrogen sulfide, which can be used as defense system against antibiotics and oxidative stress. This pathway is one of the hydrogen sulfide biosynthesis pathways (totally two). L-Cysteine is transported by L-cysteine ABC transporter and convert to 3-mercaptopyruvic acid by facilitation of aspartate aminotransferase. 3-Mercaptopyruvic acid is later catalyzed to form pyruvic acid and hydrogen sulfide by 3-mercaptopyruvate sulfurtransferase.

Compounds and other labels in the diagram
3-Mercaptopyruvic acid; ABC Transporter; Adenosine diphosphate; Adenosine triphosphate; Hydrogen Ion; Hydrogen sulfide; L-Cysteine; L-Glutamic acid; Oxoglutaric acid; Phosphate; Protein; Pyruvic acid; Water